L-alanine degradation via dehydrogenase pathway in Pseudonocardia petroleophila

Class: Amino-acid degradation. Proteins placed by automatic annotation (unreviewed entries).

Sub-pathway: NH(3) and pyruvate from L-alanine
Step 1 of 1: alanine dehydrogenase (EC 1.4.1.1). Genes: ald (H6H00_24535, A0A7G7MES4)
  L-alanine + NAD(+) + H2O = pyruvate + NH4(+) + NADH + H(+) [RHEA:18405]
